Organism: Beta vulgaris
Source: MapMan bin assignment (PLAZA 5.0)

Dynamin-like protein (2):
EL10Ac9g22058, EL10Ac2g02453

DRP3-recruiting factor (1):
EL10Ac3g07195

Factor (1):
EL10Ac4g08834

Mitochondrial fission factor (1):
EL10Ac7g16332

Peroxisomal fission factor (2):
EL10Ac1g00983, EL10Ac2g04889

PEX11-repression factor (1):
EL10Ac7g16793

MapMan bin: Cell cycle organisation > organelle division > mitochondrion and peroxisome division
Identifier: 13.6.2
Parent bin: Cell cycle organisation > organelle division
Child terms with annotated genes: Cell cycle organisation > organelle division > mitochondrion and peroxisome division > dynamin-like protein (DRP3) (2); Cell cycle organisation > organelle division > mitochondrion and peroxisome division > DRP3-recruiting factor (FIS1) (1); Cell cycle organisation > organelle division > mitochondrion and peroxisome division > division factor (PMD) (1); Cell cycle organisation > organelle division > mitochondrion and peroxisome division > mitochondrial fission factor (NETWORK/ELM1) (1); Cell cycle organisation > organelle division > mitochondrion and peroxisome division > peroxisomal fission factor (PEX11) (2); Cell cycle organisation > organelle division > mitochondrion and peroxisome division > PEX11-repression factor (FHA3) (1)
